# Protein biosynthesis > ribosome biogenesis > large ribosomal subunit (LSU) > LSU processome > 60S ribosomal subunit cytoplasmic maturation > maturation factor (NSA2)

Organism: Daucus carota
Source: MapMan bin assignment (PLAZA 5.0)

Genes assigned to this bin (2):
- DCAR_016668
- DCAR_017903

Identifier: 17.1.2.2.3.3
Parent bin: Protein biosynthesis > ribosome biogenesis > large ribosomal subunit (LSU) > LSU processome > 60S ribosomal subunit cytoplasmic maturation
